Pathway: Streptomycin biosynthesis - Aurantimicrobium photophilum
KEGG pathway aum00521
Organism: Aurantimicrobium photophilum (Prokaryotes > Bacteria > Actinomycetota > Aurantimicrobium)
Projected from a reference pathway through KEGG orthologs, so not all of it need apply to this organism.
Class: Metabolism > Biosynthesis of other secondary metabolites

[dTDP-L-Rha biosynthesis, Glc-1P => dTDP-L-Rha (module M00793, complete in this genome)]
(1) D-Glucose 1-phosphate => dTDP-glucose. dTTP + D-Glucose 1-phosphate <=> Diphosphate + dTDP-glucose (R02328, EC 2.7.7.24). Catalysed by glucose-1-phosphate thymidylyltransferase: AURMO_00445.
(2) dTDP-glucose => dTDP-4-oxo-6-deoxy-D-glucose. dTDP-glucose <=> dTDP-4-oxo-6-deoxy-D-glucose + H2O (R06513, EC 4.2.1.46). Catalysed by dTDP-glucose 4,6-dehydratase: AURMO_00421.
(3) dTDP-4-oxo-6-deoxy-D-glucose <=> dTDP-4-dehydro-beta-L-rhamnose (R06514, EC 5.1.3.13). Catalysed by dTDP-4-dehydrorhamnose 3,5-epimerase/reductase: AURMO_00422.
(4) dTDP-4-dehydro-beta-L-rhamnose => dTDP-L-rhamnose. dTDP-L-rhamnose + NADP+ <=> dTDP-4-dehydro-beta-L-rhamnose + NADPH + H+ (R02777, EC 1.1.1.133). Catalysed by dTDP-4-dehydrorhamnose 3,5-epimerase/reductase: AURMO_00422.

[Further reactions]
* D-Glucose 1-phosphate <=> D-Glucose 6-phosphate (R08639, EC 5.4.2.2). Catalysed by phosphoglucomutase: AURMO_00084.
* 1D-myo-Inositol 3-phosphate => myo-Inositol. 1D-myo-Inositol 3-phosphate + H2O <=> myo-Inositol + Orthophosphate (R01187, EC 3.1.3.25). Catalysed by myo-inositol-1(or 4)-monophosphatase: AURMO_01572.
* D-Glucose => D-Glucose 6-phosphate. ATP + D-Glucose <=> ADP + D-Glucose 6-phosphate (R00299, EC 2.7.1.2). Catalysed by glucokinase: AURMO_00951.

[Modules complete in this genome]
* dTDP-L-Rha biosynthesis, Glc-1P => dTDP-L-Rha (M00793)
